Riboflavin/FAD biosynthesis in Sulfuritortus calidifontis J1A

Genome GCF_003967275.1 (Betaproteobacteria); 7 of 12 orthologous groups present.

- ribA, GTP cyclohydrolase II (COG0807; EC 3.5.4.25): EL388_RS10795 (WP_126463355.1, 362 aa)
  GTP + 4 H2O = 2,5-diamino-6-hydroxy-4-(5-phosphoribosylamino)-pyrimidine + formate + 2 phosphate + 3 H(+)
- RibD1, Diaminohydroxyphosphoribosylaminopyrimidine deaminase (COG0117; EC 3.5.4.26): EL388_RS10805 (WP_172599420.1, 351 aa)
  2,5-diamino-6-hydroxy-4-(5-phosphoribosylamino)-pyrimidine + H2O + H(+) = 5-amino-6-(5-phospho-D-ribosylamino)uracil + NH4(+)
- RibD2, 5-amino-6-(5-phosphoribosylamino)uracil reductase (COG1985; EC 1.1.1.193): EL388_RS10805 (WP_172599420.1, 351 aa)
  5-amino-6-(5-phospho-D-ribitylamino)uracil + NADP(+) = 5-amino-6-(5-phospho-D-ribosylamino)uracil + NADPH + H(+)
- RibB, 3,4-dihydroxy-2-butanone 4-phosphate synthase (COG0108; EC 4.1.99.12): EL388_RS10795 (WP_126463355.1, 362 aa)
  D-ribulose 5-phosphate = (2S)-2-hydroxy-3-oxobutyl phosphate + formate + H(+)
- RibE, 6,7-dimethyl-8-ribityllumazine synthase (COG0054; EC 2.5.1.78): EL388_RS10790 (WP_126463353.1, 155 aa)
  (2S)-2-hydroxy-3-oxobutyl phosphate + 5-amino-6-(D-ribitylamino)uracil = 6,7-dimethyl-8-(1-D-ribityl)lumazine + phosphate + 2 H2O + H(+)
- RibC, Riboflavin synthase (COG0307; EC 2.5.1.9): EL388_RS10800 (WP_126463357.1, 202 aa)
  2 6,7-dimethyl-8-(1-D-ribityl)lumazine + H(+) = 5-amino-6-(D-ribitylamino)uracil + riboflavin
- RibF1, FAD synthase (COG0196; EC 2.7.7.2): EL388_RS02985 (WP_126459373.1, 306 aa)
  FMN + ATP + H(+) = FAD + diphosphate
Not found in this genome: gch3 (COG2429), ArfB (COG1402), RibCA (COG1731), RifK (COG1339), RibL (COG0615)
